Pathway: Valine, leucine and isoleucine biosynthesis - Kocuria rosea
KEGG pathway krs00290
Organism: Kocuria rosea (Prokaryotes > Bacteria > Actinomycetota > Kocuria)
Genes are placed on KEGG's reference pathway by orthology. The organism may not use every step.
Class: Metabolism > Amino acid metabolism

Valine/isoleucine biosynthesis, pyruvate => valine / 2-oxobutanoate => isoleucine (module M00019, complete in this genome)
(1) Pyruvate => (S)-2-Acetolactate. (S)-2-Acetolactate + CO2 <=> 2 Pyruvate (R00226, EC 2.2.1.6). Catalysed by acetolactate synthase I/II/III large subunit: EQG70_00095, EQG70_07345; acetolactate synthase I/III small subunit: ilvN (EQG70_07350).
(2) (S)-2-Acetolactate <=> 3-Hydroxy-3-methyl-2-oxobutanoic acid (R05071, EC 1.1.1.86). Catalysed by ketol-acid reductoisomerase: ilvC (EQG70_07355).
(3) 3-Hydroxy-3-methyl-2-oxobutanoic acid <=> (R)-2,3-Dihydroxy-3-methylbutanoate. (R)-2,3-Dihydroxy-3-methylbutanoate + NADP+ <=> 3-Hydroxy-3-methyl-2-oxobutanoic acid + NADPH + H+ (R04440, EC 1.1.1.86). Catalysed by ketol-acid reductoisomerase: ilvC.
Alternative to steps 2-3: (S)-2-Acetolactate => (R)-2,3-Dihydroxy-3-methylbutanoate. (R)-2,3-Dihydroxy-3-methylbutanoate + NADP+ <=> (S)-2-Acetolactate + NADPH + H+ (R04439, EC 1.1.1.86). Catalysed by ketol-acid reductoisomerase: ilvC.
(4) (R)-2,3-Dihydroxy-3-methylbutanoate => 3-Methyl-2-oxobutanoic acid. (R)-2,3-Dihydroxy-3-methylbutanoate <=> 3-Methyl-2-oxobutanoic acid + H2O (R04441, EC 4.2.1.9). Catalysed by dihydroxy-acid dehydratase: ilvD (EQG70_15875), EQG70_03540.
(5) 3-Methyl-2-oxobutanoic acid => L-Valine. L-Valine + 2-Oxoglutarate <=> 3-Methyl-2-oxobutanoic acid + L-Glutamate (R01214, EC 2.6.1.42). Catalysed by branched-chain amino acid aminotransferase: EQG70_07375.
(6) New starting compound: 2-Oxobutanoate => (S)-2-Aceto-2-hydroxybutanoate. Pyruvate + 2-Oxobutanoate <=> (S)-2-Aceto-2-hydroxybutanoate + CO2 (R08648, EC 2.2.1.6). Catalysed by acetolactate synthase I/II/III large subunit: EQG70_00095, EQG70_07345; acetolactate synthase I/III small subunit: ilvN.
(7) (S)-2-Aceto-2-hydroxybutanoate <=> (R)-3-Hydroxy-3-methyl-2-oxopentanoate (R05069, EC 1.1.1.86). Catalysed by ketol-acid reductoisomerase: ilvC.
(8) (R)-3-Hydroxy-3-methyl-2-oxopentanoate <=> (R)-2,3-Dihydroxy-3-methylpentanoate. (R)-2,3-Dihydroxy-3-methylpentanoate + NADP+ <=> (R)-3-Hydroxy-3-methyl-2-oxopentanoate + NADPH + H+ (R05068, EC 1.1.1.86). Catalysed by ketol-acid reductoisomerase: ilvC.
(9) (R)-2,3-Dihydroxy-3-methylpentanoate => (S)-3-Methyl-2-oxopentanoic acid. (R)-2,3-Dihydroxy-3-methylpentanoate <=> (S)-3-Methyl-2-oxopentanoic acid + H2O (R05070, EC 4.2.1.9). Catalysed by dihydroxy-acid dehydratase: ilvD, EQG70_03540.
(10) (S)-3-Methyl-2-oxopentanoic acid => L-Isoleucine. L-Isoleucine + 2-Oxoglutarate <=> (S)-3-Methyl-2-oxopentanoic acid + L-Glutamate (R02199, EC 2.6.1.42). Catalysed by branched-chain amino acid aminotransferase: EQG70_07375.

Leucine biosynthesis, 2-oxoisovalerate => 2-oxoisocaproate (module M00432, complete in this genome)
(1) 3-Methyl-2-oxobutanoic acid + Acetyl-CoA => alpha-Isopropylmalate. alpha-Isopropylmalate + CoA <=> Acetyl-CoA + 3-Methyl-2-oxobutanoic acid + H2O (R01213, EC 2.3.3.13). Catalysed by 2-isopropylmalate synthase: leuA (EQG70_09590).
(2) alpha-Isopropylmalate <=> (2R,3S)-3-Isopropylmalate. alpha-Isopropylmalate <=> 2-Isopropylmaleate + H2O (R03968, EC 4.2.1.33). Catalysed by 3-isopropylmalate/(R)-2-methylmalate dehydratase large subunit: leuC (EQG70_07485); 3-isopropylmalate/(R)-2-methylmalate dehydratase small subunit: leuD (EQG70_07490). Then: (2R,3S)-3-Isopropylmalate <=> 2-Isopropylmaleate + H2O (R04001, EC 4.2.1.33). Catalysed by 3-isopropylmalate/(R)-2-methylmalate dehydratase large subunit: leuC; 3-isopropylmalate/(R)-2-methylmalate dehydratase small subunit: leuD.
(3) (2R,3S)-3-Isopropylmalate => 4-Methyl-2-oxopentanoate. (2R,3S)-3-Isopropylmalate + NAD+ <=> (2S)-2-Isopropyl-3-oxosuccinate + NADH + H+ (R04426, EC 1.1.1.85). Catalysed by 3-isopropylmalate dehydrogenase: EQG70_07370. Then: 4-Methyl-2-oxopentanoate + CO2 <=> (2S)-2-Isopropyl-3-oxosuccinate (R01652). Non-enzymatic.

Isoleucine biosynthesis, pyruvate => 2-oxobutanoate (module M00535, partly present)
(1) Pyruvate => (R)-2-Methylmalate. Reaction R07399. No gene is listed for this step.
(2) (R)-2-Methylmalate => 2-Methylmaleate. (R)-2-Methylmalate <=> 2-Methylmaleate + H2O (R03896, EC 4.2.1.35). Catalysed by 3-isopropylmalate/(R)-2-methylmalate dehydratase large subunit: leuC; 3-isopropylmalate/(R)-2-methylmalate dehydratase small subunit: leuD.
(3) 2-Methylmaleate => D-erythro-3-Methylmalate. 2-Methylmaleate + H2O <=> D-erythro-3-Methylmalate (R03898, EC 4.2.1.35). Catalysed by 3-isopropylmalate/(R)-2-methylmalate dehydratase large subunit: leuC; 3-isopropylmalate/(R)-2-methylmalate dehydratase small subunit: leuD.
(4) D-erythro-3-Methylmalate => 2-Oxobutanoate. 2-Oxobutanoate + CO2 + NADH + H+ <=> D-erythro-3-Methylmalate + NAD+ (R00994, EC 1.1.1.85). Catalysed by 3-isopropylmalate dehydrogenase: EQG70_07370.

Further reactions
L-Threonine => 2-Oxobutanoate. L-Threonine <=> 2-Oxobutanoate + Ammonia (R00996, EC 4.3.1.19). Catalysed by threonine dehydratase: EQG70_13080.
3-Methyl-2-oxobutanoic acid <=> L-Valine. L-Valine + Pyruvate <=> 3-Methyl-2-oxobutanoic acid + L-Alanine (R01215, EC 2.6.1.66). Catalysed by alanine-synthesizing transaminase: EQG70_06250.
L-Leucine <=> 4-Methyl-2-oxopentanoate. L-Leucine + 2-Oxoglutarate <=> 4-Methyl-2-oxopentanoate + L-Glutamate (R01090, EC 2.6.1.42). Catalysed by branched-chain amino acid aminotransferase: EQG70_07375.

Modules complete in this genome
Valine/isoleucine biosynthesis, pyruvate => valine / 2-oxobutanoate => isoleucine (M00019)
Isoleucine biosynthesis, threonine => 2-oxobutanoate => isoleucine (M00570)
Leucine biosynthesis, 2-oxoisovalerate => 2-oxoisocaproate (M00432)
